Organism: Halomonas daqiaonensis. Proteins placed by automatic annotation (unreviewed entries).

Sub-pathway: chorismate from D-erythrose 4-phosphate and phosphoenolpyruvate
Step 1 of 7: 3-deoxy-7-phosphoheptulonate synthase (EC 2.5.1.54). Genes: SAMN04488129_103176 (A0A1H7IQX7), SAMN04488129_10952 (A0A1H7PHL9)
  D-erythrose 4-phosphate + phosphoenolpyruvate + H2O = 7-phospho-2-dehydro-3-deoxy-D-arabino-heptonate + phosphate [RHEA:14717]
Step 2 of 7: 3-dehydroquinate synthase (EC 4.2.3.4). Genes: aroB (SAMN04488129_10925, A0A1H7PE59)
  7-phospho-2-dehydro-3-deoxy-D-arabino-heptonate = 3-dehydroquinate + phosphate [RHEA:21968]
Step 3 of 7: 3-dehydroquinate dehydratase (EC 4.2.1.10). Genes: aroQ (SAMN04488129_11253, A0A1H7RDL7)
  3-dehydroquinate = 3-dehydroshikimate + H2O [RHEA:21096]
Step 4 of 7: shikimate dehydrogenase (NADP(+)) (EC 1.1.1.25). Genes: aroE (SAMN04488129_111112, A0A1H7R251)
  shikimate + NADP(+) = 3-dehydroshikimate + NADPH + H(+) [RHEA:17737]
Step 5 of 7: shikimate kinase (EC 2.7.1.71). Genes: aroK (SAMN04488129_10926, A0A1H7PE96)
  shikimate + ATP = 3-phosphoshikimate + ADP + H(+) [RHEA:13121]
Step 6 of 7: 3-phosphoshikimate 1-carboxyvinyltransferase (EC 2.5.1.19). Genes: aroA (SAMN04488129_101268, A0A1H7G392)
  3-phosphoshikimate + phosphoenolpyruvate = 5-O-(1-carboxyvinyl)-3-phosphoshikimate + phosphate [RHEA:21256]
Step 7 of 7: chorismate synthase (EC 4.2.3.5). Genes: aroC (SAMN04488129_1273, A0A1H7VT59)
  5-O-(1-carboxyvinyl)-3-phosphoshikimate = chorismate + phosphate [RHEA:21020]

Pathway: chorismate biosynthesis (metabolic intermediate biosynthesis) in Halomonas daqiaonensis.
